# beta-Alanine metabolism - Ptychodera flava
KEGG pathway pfll00410
Organism: Ptychodera flava (Eukaryotes > Animals > other Deuterostomes > Hemichordates)
Derived from the reference map by orthology, which does not show that the pathway is active here.
Class: Metabolism > Metabolism of other amino acids

[Pyrimidine degradation, uracil => beta-alanine, thymine => 3-aminoisobutanoate (module M00046, complete in this genome)]
(1) Uracil <=> 5,6-Dihydrouracil. 5,6-Dihydrouracil + NADP+ <=> Uracil + NADPH + H+ (R00978, EC 1.3.1.2). Catalysed by dihydropyrimidine dehydrogenase (NADP+): 139138522.
(2) 5,6-Dihydrouracil <=> 3-Ureidopropionate. 5,6-Dihydrouracil + H2O <=> 3-Ureidopropionate (R02269, EC 3.5.2.2). Catalysed by dihydropyrimidinase: 139139745.
(3) 3-Ureidopropionate <=> beta-Alanine. 3-Ureidopropionate + H2O <=> beta-Alanine + CO2 + Ammonia (R00905, EC 3.5.1.6). Catalysed by beta-ureidopropionase: 139145834.
(4) New starting compound: Thymine => (R)-5,6-Dihydrothymine. (R)-5,6-Dihydrothymine + NADP+ <=> Thymine + NADPH + H+ (R01415, EC 1.3.1.2). Catalysed by dihydropyrimidine dehydrogenase (NADP+): 139138522.
(5) (R)-5,6-Dihydrothymine => (R)-3-Ureidoisobutyrate. (R)-5,6-Dihydrothymine + H2O <=> (R)-3-Ureidoisobutyrate (R03055, EC 3.5.2.2). Catalysed by dihydropyrimidinase: 139139745.
(6) (R)-3-Ureidoisobutyrate => (R)-3-Amino-2-methylpropanoate. (R)-3-Ureidoisobutyrate + H2O <=> (R)-3-Amino-2-methylpropanoate + CO2 + Ammonia (R04666, EC 3.5.1.6). Catalysed by beta-ureidopropionase: 139145834.

[Malonate semialdehyde pathway, propanoyl-CoA => acetyl-CoA (module M00013, partly present)]
(1) Propanoyl-CoA <=> Propenoyl-CoA. Electron-transferring flavoprotein + Propanoyl-CoA <=> Reduced electron-transferring flavoprotein + Propenoyl-CoA (R04432, EC 1.3.8.1). Catalysed by butyryl-CoA dehydrogenase: 139145434. Alternatively: Propanoyl-CoA + Oxygen <=> Propenoyl-CoA + Hydrogen peroxide (R12356, EC 1.3.3.6). Catalysed by acyl-CoA oxidase: 139115119, 139115120, 139115125, 139115139, 139115222, 139115225, 139115226, 139115227, 139115359, 139115361, 139115362, 139115479, 139145062.
(2) Propenoyl-CoA <=> 3-Hydroxypropionyl-CoA. 3-Hydroxypropionyl-CoA <=> Propenoyl-CoA + H2O (R03045, EC 4.2.1.17). Catalysed by enoyl-CoA hydratase: 139152130; enoyl-CoA hydratase / 3-hydroxyacyl-CoA dehydrogenase / 3,2-trans-enoyl-CoA isomerase: 139140821, 139140823, 139141290; enoyl-CoA hydratase / long-chain 3-hydroxyacyl-CoA dehydrogenase: 139133800, 139133832.
(3) 3-Hydroxypropionyl-CoA <=> 3-Hydroxypropanoate. 3-Hydroxypropanoate + CoA <=> 3-Hydroxypropionyl-CoA + H2O (R03158, EC 3.1.2.4). Catalysed by 3-hydroxyisobutyryl-CoA hydrolase: 139140776.
(4) 3-Hydroxypropanoate <=> 3-Oxopropanoate. Reaction R01608. No gene is listed for this step.
(5) 3-Oxopropanoate => Acetyl-CoA. 3-Oxopropanoate + CoA + NAD+ <=> Acetyl-CoA + CO2 + NADH + H+ (R00705, EC 1.2.1.18, 1.2.1.27). Catalysed by malonate-semialdehyde dehydrogenase (acetylating) / methylmalonate-semialdehyde dehydrogenase: 139117174, 139144557. Alternatively: 3-Oxopropanoate + CoA + NADP+ <=> Acetyl-CoA + CO2 + NADPH + H+ (R00706, EC 1.2.1.18). Catalysed by malonate-semialdehyde dehydrogenase (acetylating) / methylmalonate-semialdehyde dehydrogenase: 139117174, 139144557.

[Further reactions]
- beta-Alanine <=> 3-Oxopropanoate. beta-Alanine + 2-Oxoglutarate <=> 3-Oxopropanoate + L-Glutamate (R00908, EC 2.6.1.19). Catalysed by 4-aminobutyrate aminotransferase / (S)-3-amino-2-methylpropionate transaminase: 139123413, 139152167.
- Carnosine => beta-Alanine + L-Histidine. Carnosine + H2O <=> beta-Alanine + L-Histidine (R01166, EC 3.4.13.18). Catalysed by cytosolic nonspecific dipeptidase: 139138416.
- L-Aspartate => beta-Alanine. L-Aspartate <=> beta-Alanine + CO2 (R00489, EC 4.1.1.11, 4.1.1.15). Catalysed by glutamate decarboxylase: 139117027; sulfinoalanine decarboxylase / aspartate 1-decarboxylase: 139117368, 139125926.
- Malonyl-CoA => Acetyl-CoA. Malonyl-CoA <=> Acetyl-CoA + CO2 (R00233, EC 4.1.1.9). Catalysed by malonyl-CoA decarboxylase: 139142256.
- Spermine => Spermidine + 3-Aminopropanal. Spermine + Oxygen + H2O <=> Spermidine + 3-Aminopropanal + Hydrogen peroxide (R09076, EC 1.5.3.16). Catalysed by spermine oxidase: 139127847; polyamine oxidase: 139141668, 139149642, 139150357, 139150368.
- 3-Aminopropanal => beta-Alanine. 3-Aminopropanal + NAD+ + H2O <=> beta-Alanine + NADH + H+ (R00904, EC 1.2.1.3, 1.2.1.5). Catalysed by aldehyde dehydrogenase (NAD+): 139122787, 139143560, 139143561, 139143563, 139143576; aldehyde dehydrogenase (NAD(P)+): 139114705; aldehyde dehydrogenase family 9 member A1: 139114435; aldehyde dehydrogenase family 7 member A1: 139121057.
- Spermidine => 1,3-Diaminopropane + 4-Aminobutyraldehyde. Spermidine + Oxygen + H2O <=> 1,3-Diaminopropane + 4-Aminobutyraldehyde + Hydrogen peroxide (R01914, EC 1.5.3.14). Catalysed by polyamine oxidase: 139141668, 139149642, 139150357, 139150368.
- 4-Aminobutyraldehyde => 4-Aminobutanoate. 4-Aminobutyraldehyde + NAD+ + H2O <=> 4-Aminobutanoate + NADH + H+ (R02549, EC 1.2.1.3). Catalysed by aldehyde dehydrogenase (NAD+): 139122787, 139143560, 139143561, 139143563, 139143576; aldehyde dehydrogenase family 9 member A1: 139114435; aldehyde dehydrogenase family 7 member A1: 139121057.

[Modules complete in this genome]
- Pyrimidine degradation, uracil => beta-alanine, thymine => 3-aminoisobutanoate (M00046)
